Metabolic network rhea_CENSY of Cenarchaeum symbiosum (strain A): one group of reactions.

- NAD(P)H-hydrate epimerase: (6S)-NADHX <=> (6R)-NADHX [generic compartment 1]. Genes: CENSYa_1603
- NAD(P)H-hydrate epimerase: (6S)-NADPHX <=> (6R)-NADPHX [generic compartment 1]. Genes: CENSYa_1603

Group: Isomerases: racemases and epimerases (EC 5.1)
